L-glutamate biosynthesis via GLT pathway in Rhizoctonia solani 123E

Class: Amino-acid biosynthesis. Proteins placed by automatic annotation (unreviewed entries).

Sub-pathway: L-glutamate from 2-oxoglutarate and L-glutamine (NAD(+) route)
Step 1 of 1: glutamate synthase (NADH) (EC 1.4.1.14). Genes: V565_089790 (A0A074RXA6)
  2 L-glutamate + NAD(+) = L-glutamine + 2-oxoglutarate + NADH + H(+) [RHEA:13753]
